A KEGG organism pathway
Organism: Grimontia kaedaensis (Prokaryotes > Bacteria > other Gammaproteobacteria > Grimontia)
The steps and any description are KEGG's general ones. This genome's genes are matched to them by orthology.

[Genes]
secY (K6Q96_01350): preprotein translocase subunit SecY [K03076]
secE (K6Q96_15985): preprotein translocase subunit SecE [K03073]
secG (K6Q96_14010): preprotein translocase subunit SecG [K03075]
secD (K6Q96_03790): protein translocase subunit SecD [K03072]
secD (K6Q96_13575): protein translocase subunit SecD [K03072]
secF (K6Q96_03785): protein translocase subunit SecF [K03074]
secF (K6Q96_13570): protein translocase subunit SecF [K03074]
yajC (K6Q96_13580): preprotein translocase subunit YajC [K03210]
yidC (K6Q96_16895): membrane protein insertase YidC [K03217]
secA (K6Q96_01965): preprotein translocase subunit SecA [K03070; EC 7.4.2.8]
secB (K6Q96_00760): protein-export chaperone SecB [K03071]
ffh (K6Q96_02800): signal recognition particle protein [K03106; EC 3.6.5.4]
ffs (K6Q96_12455): signal recognition particle sRNA small type [K01983]
ftsY (K6Q96_00400): signal recognition particle-docking protein FtsY [K03110]
tatA (K6Q96_16480): Sec-independent protein translocase subunit TatA [K03116]
tatB (K6Q96_16475): Sec-independent protein translocase protein TatB [K03117]
tatC (K6Q96_16470): Sec-independent protein translocase subunit TatC [K03118]
lepB (K6Q96_02495): signal peptidase I [K03100; EC 3.4.21.89]
lspA (K6Q96_14085): signal peptidase II [K03101; EC 3.4.23.36]

Name of this pathway: Protein export - Grimontia kaedaensis
KEGG pathway gkd03060
Class: Genetic Information Processing > Folding, sorting and degradation
